Glycerophospholipid metabolism in Deinococcus puniceus

Class: Membrane lipid metabolism. Proteins placed by automatic annotation (unreviewed entries).

Member: glycerol-3-phosphate dehydrogenase [NAD(P)(+)] (EC 1.1.1.94); glycerol-3-phosphate dehydrogenase (NAD(+)) (EC 1.1.1.8). Genes: gpsA (SU48_02090, A0A172T6S7)
  sn-glycerol 3-phosphate + NAD(+) = dihydroxyacetone phosphate + NADH + H(+) [RHEA:11092]
  sn-glycerol 3-phosphate + NADP(+) = dihydroxyacetone phosphate + NADPH + H(+) [RHEA:11096]
